# Biotin metabolism - Contarinia nasturtii (swede midge)
KEGG pathway cns00780
Organism: Contarinia nasturtii (swede midge) (Eukaryotes > Animals > Insects > Diptera)
Projected from a reference pathway through KEGG orthologs, so not all of it need apply to this organism.
Class: Metabolism > Metabolism of cofactors and vitamins

[Reactions]
* Malonyl-[acp] methyl ester => 3-Ketoglutaryl-[acp] methyl ester. Malonyl-[acp] methyl ester + Malonyl-[acyl-carrier protein] <=> 3-Ketoglutaryl-[acp] methyl ester + CO2 + Acyl-carrier protein (R10115, EC 2.3.1.179). Catalysed by 3-oxoacyl-[acyl-carrier-protein] synthase II: 116342328.
* Glutaryl-[acp] methyl ester => 3-Ketopimeloyl-[acp] methyl ester. Glutaryl-[acp] methyl ester + Malonyl-[acyl-carrier protein] <=> 3-Ketopimeloyl-[acp] methyl ester + CO2 + Acyl-carrier protein (R10119, EC 2.3.1.179). Catalysed by 3-oxoacyl-[acyl-carrier-protein] synthase II: 116342328.
* Biotin => Biotinyl-5'-AMP. ATP + Biotin <=> Diphosphate + Biotinyl-5'-AMP (R01074, EC 6.3.4.10, 6.3.4.11, 6.3.4.15, 6.3.4.9). Catalysed by biotin---protein ligase: Hcs (116339785).
* Biotinyl-5'-AMP => Holo-[carboxylase]. Biotinyl-5'-AMP + Apo-[carboxylase] <=> AMP + Holo-[carboxylase] (R05145, EC 6.3.4.10, 6.3.4.11, 6.3.4.15, 6.3.4.9). Catalysed by biotin---protein ligase: Hcs.
